MapMan bin: RNA processing > RNA splicing > U6-associated LSm accessory ribonucleoprotein complex > LSm2 component
Species: Ostreococcus lucimarinus
Database: MapMan bin assignment (Mercator4 X4, Ensembl Plants 39)
Identifier: 16.4.3.2
Parent bin: RNA processing > RNA splicing > U6-associated LSm accessory ribonucleoprotein complex

Genes assigned to this bin (1):
- OSTLU_28777 (predicted protein)
